Pathway: D-Amino acid metabolism - Arthrobacter citreus
KEGG pathway acit00470
Organism: Arthrobacter citreus (Prokaryotes > Bacteria > Actinomycetota > Arthrobacter)
The steps and any description are KEGG's general ones. This genome's genes are matched to them by orthology.
Class: Metabolism > Metabolism of other amino acids

## Reactions
D-Ornithine <=> 5-Amino-2-oxopentanoic acid. D-Ornithine + 2-Oxo acid <=> 5-Amino-2-oxopentanoic acid + D-Amino acid (R02459, EC 2.6.1.21). Catalysed by D-alanine transaminase: dat (HPK19_23090).
D-Arginine <=> 5-Guanidino-2-oxopentanoate. D-Arginine + 2-Oxo acid <=> 5-Guanidino-2-oxopentanoate + D-Amino acid (R02924, EC 2.6.1.21). Catalysed by D-alanine transaminase: dat.
L-Arginine <=> D-Arginine (R00567, EC 5.1.1.10). Catalysed by amino-acid racemase: HPK19_00855.
L-Alanine <=> D-Alanine (R00401, EC 5.1.1.1). Catalysed by alanine racemase: alr (HPK19_19055).
D-Alanine <=> Pyruvate. D-Alanine + 2-Oxoglutarate <=> Pyruvate + D-Glutamate (R01148, EC 2.6.1.21). Catalysed by D-alanine transaminase: dat.
D-Alanine => D-Alanyl-D-alanine. ATP + 2 D-Alanine <=> ADP + Orthophosphate + D-Alanyl-D-alanine (R01150, EC 6.3.2.4). Catalysed by D-alanine-D-alanine ligase: HPK19_19025.
D-Alanine <=> Pyruvate. D-Amino acid + Pyruvate <=> 2-Oxo acid + D-Alanine (R01344, EC 2.6.1.21). Catalysed by D-alanine transaminase: dat.
D-Alanine => O-D-Alanyl-poly(ribitol phosphate). ATP + D-Alanine + Poly(ribitol phosphate) <=> AMP + Diphosphate + O-D-Alanyl-poly(ribitol phosphate) (R02718, EC 6.1.1.13). Catalysed by D-alanine--poly(phosphoribitol) ligase subunit 1: dltA (HPK19_15200); D-alanine--poly(phosphoribitol) ligase subunit 2: dltC (HPK19_15210).
L-Glutamine <=> D-Glutamine (R00579, EC 5.1.1.10). Catalysed by amino-acid racemase: HPK19_00855.
D-Glutamine => D-Glutamate. D-Glutamine + H2O <=> D-Glutamate + Ammonia (R01579, EC 3.5.1.2). Catalysed by glutaminase: glsA (HPK19_21460); phosphoribosylformylglycinamidine synthase subunit PurQ / glutaminase: purQ (HPK19_19755).
D-Glutamate => UDP-N-acetylmuramoyl-L-alanyl-D-glutamate. ATP + UDP-N-acetylmuramoyl-L-alanine + D-Glutamate <=> ADP + Orthophosphate + UDP-N-acetylmuramoyl-L-alanyl-D-glutamate (R02783, EC 6.3.2.9). Catalysed by UDP-N-acetylmuramoylalanine--D-glutamate ligase: HPK19_10035.
N-Acetyl-D-glutamate <=> N-Acetyl-L-glutamate (R13097, EC 5.1.1.25). Catalysed by L-Ala-D/L-Glu epimerase / N-acetyl-D-glutamate racemase: HPK19_11315.
L-Glutamate <=> D-Glutamate (R00260, EC 5.1.1.3). Catalysed by glutamate racemase: murI (HPK19_09800), racE (HPK19_23240).
L-Serine <=> D-Serine (R00589, EC 5.1.1.10). Catalysed by amino-acid racemase: HPK19_00855.
D-Serine <=> Pyruvate. D-Serine <=> Pyruvate + Ammonia (R00221, EC 4.3.1.18). Catalysed by D-serine dehydratase: HPK19_14335.
L-Ornithine <=> D-Ornithine (R00672, EC 5.1.1.10). Catalysed by amino-acid racemase: HPK19_00855.
D-Phenylalanine <=> Phenylpyruvate. D-Phenylalanine + 2-Oxoglutarate <=> Phenylpyruvate + D-Glutamate (R01582, EC 2.6.1.21). Catalysed by D-alanine transaminase: dat.
L-Cysteine <=> D-Cysteine (R00903, EC 5.1.1.10). Catalysed by amino-acid racemase: HPK19_00855.
meso-2,6-Diaminoheptanedioate => L-Lysine. meso-2,6-Diaminoheptanedioate <=> L-Lysine + CO2 (R00451, EC 4.1.1.20). Catalysed by diaminopimelate decarboxylase: lysA (HPK19_18995).
L-Lysine <=> D-Lysine (R00460, EC 5.1.1.10). Catalysed by amino-acid racemase: HPK19_00855.
D-Lysine => 6-Amino-2-oxohexanoate. D-Lysine + 2-Oxo acid <=> 6-Amino-2-oxohexanoate + D-Amino acid (R02851, EC 2.6.1.21). Catalysed by D-alanine transaminase: dat.
